# Ribosome - Massilia oculi
KEGG pathway mtim03010
Organism: Massilia oculi (Prokaryotes > Bacteria > Betaproteobacteria > Massilia)
Derived from the reference map by orthology, which does not show that the pathway is active here.
Class: Genetic Information Processing > Translation

## Genes
DIR46_06145: 30S ribosomal protein S1 [K02945]
rpsB (DIR46_24400): 30S ribosomal protein S2 [K02967]
DIR46_11880: 30S ribosomal protein S3 [K02982]
DIR46_11785: 30S ribosomal protein S4 [K02986]
DIR46_11825: 30S ribosomal protein S5 [K02988]
DIR46_20480: 30S ribosomal protein S6 [K02990]
DIR46_12000: 30S ribosomal protein S7 [K02992]
DIR46_11840: 30S ribosomal protein S8 [K02994]
DIR46_09820: 30S ribosomal protein S9 [K02996]
DIR46_11985: 30S ribosomal protein S10 [K02946]
DIR46_11790: 30S ribosomal protein S11 [K02948]
DIR46_12005: 30S ribosomal protein S12 [K02950]
DIR46_11795: 30S ribosomal protein S13 [K02952]
DIR46_11845: 30S ribosomal protein S14 [K02954]
DIR46_21375: 30S ribosomal protein S15 [K02956]
DIR46_06430: 30S ribosomal protein S16 [K02959]
DIR46_11865: 30S ribosomal protein S17 [K02961]
rpsR (DIR46_20490): 30S ribosomal protein S18 [K02963]
DIR46_11890: 30S ribosomal protein S19 [K02965]
DIR46_05525: 30S ribosomal protein S20 [K02968]
DIR46_17570: 30S ribosomal protein S21 [K02970]
DIR46_12330: 50S ribosomal protein L1 [K02863]
DIR46_11895: 50S ribosomal protein L2 [K02886]
DIR46_11910: 50S ribosomal protein L3 [K02906]
DIR46_11905: 50S ribosomal protein L4 [K02926]
DIR46_11850: 50S ribosomal protein L5 [K02931]
DIR46_11835: 50S ribosomal protein L6 [K02933]
DIR46_12320: 50S ribosomal protein L7/L12 [K02935]
DIR46_20495: 50S ribosomal protein L9 [K02939]
DIR46_12325: 50S ribosomal protein L10 [K02864]
rplK (DIR46_12335): 50S ribosomal protein L11 [K02867]
DIR46_09825: 50S ribosomal protein L13 [K02871]
DIR46_11860: 50S ribosomal protein L14 [K02874]
DIR46_11815: 50S ribosomal protein L15 [K02876]
DIR46_11875: 50S ribosomal protein L16 [K02878]
rplQ (DIR46_11775): 50S ribosomal protein L17 [K02879]
DIR46_11830: 50S ribosomal protein L18 [K02881]
DIR46_06415: 50S ribosomal protein L19 [K02884]
DIR46_24100: 50S ribosomal protein L20 [K02887]
rplU (DIR46_08355): 50S ribosomal protein L21 [K02888]
DIR46_11885: 50S ribosomal protein L22 [K02890]
DIR46_11900: 50S ribosomal protein L23 [K02892]
DIR46_11855: 50S ribosomal protein L24 [K02895]
DIR46_11590: 50S ribosomal protein L25 [K02897]
DIR46_08350: 50S ribosomal protein L27 [K02899]
DIR46_18840: 50S ribosomal protein L28 [K02902]
DIR46_11870: 50S ribosomal protein L29 [K02904]
DIR46_11820: 50S ribosomal protein L30 [K02907]
rpmE2 (DIR46_16425): type B 50S ribosomal protein L31 [K02909]
DIR46_22595: 50S ribosomal protein L32 [K02911]
rpmG (DIR46_18835): 50S ribosomal protein L33 [K02913]
rpmH (DIR46_14935): 50S ribosomal protein L34 [K02914]
DIR46_24095: 50S ribosomal protein L35 [K02916]
DIR46_11800: 50S ribosomal protein L36 [K02919]
DIR46_15085: 16S ribosomal RNA [K01977]
DIR46_10380: 16S ribosomal RNA [K01977]
DIR46_10290: 16S ribosomal RNA [K01977]
DIR46_10240: 16S ribosomal RNA [K01977]
DIR46_10425: 16S ribosomal RNA [K01977]
DIR46_15125: 16S ribosomal RNA [K01977]
DIR46_15170: 16S ribosomal RNA [K01977]
DIR46_10275: 23S ribosomal RNA [K01980]
DIR46_15185: 23S ribosomal RNA [K01980]
DIR46_10225: 23S ribosomal RNA [K01980]
DIR46_15100: 23S ribosomal RNA [K01980]
DIR46_10365: 23S ribosomal RNA [K01980]
DIR46_10410: 23S ribosomal RNA [K01980]
DIR46_15140: 23S ribosomal RNA [K01980]
rrf (DIR46_10220): 5S ribosomal RNA [K01985]
rrf (DIR46_15190): 5S ribosomal RNA [K01985]
rrf (DIR46_15145): 5S ribosomal RNA [K01985]
rrf (DIR46_15105): 5S ribosomal RNA [K01985]
rrf (DIR46_10405): 5S ribosomal RNA [K01985]
rrf (DIR46_10360): 5S ribosomal RNA [K01985]
rrf (DIR46_10270): 5S ribosomal RNA [K01985]
rrf (DIR46_15070): 5S ribosomal RNA [K01985]
